Path2Models BMID000000141739: Phenylpropanoid biosynthesis
Organism: Coprinopsis cinerea (strain Okayama-7 / 130 / ATCC MYA-4618 / FGSC 9003)
1 reaction and 6 genes.
The model assigns no subsystems; reactions are grouped by the KEGG pathway of their KEGG reaction, so a group may be only a fragment of its pathway. Arrows are two-way because the pipeline did not curate directions.

reaction | equation | compartment | EC | gene rule | PMID
beta-D-Glucosyl-2-coumarinate glucohydrolase | H2O + cis-beta-D-glucosyl-2-hydroxycinnamate <=> cis-2-coumarate + D-glucopyranose | intracellular | 3.2.1.21 | CC1G_03784 or CC1G_04900 or CC1G_08721 or CC1G_08724 or CC1G_09477 or CC1G_13671 | -